Regulon: Thecc1EG014668 targets
Species: Theobroma cacao
Database: PlantRegMap
Method: promoter scan with the factor's binding motif, no further support

Genes with the motif in their promoter (197):
Thecc1EG036994, Thecc1EG010743, Thecc1EG010473, Thecc1EG001527, Thecc1EG002959, Thecc1EG004947, Thecc1EG019529, Thecc1EG022043, Thecc1EG025188, Thecc1EG029856, Thecc1EG003534, Thecc1EG020275, Thecc1EG020884, Thecc1EG016549, Thecc1EG043048, Thecc1EG026184, Thecc1EG007578, Thecc1EG037573, Thecc1EG012217, Thecc1EG004640, Thecc1EG011062, Thecc1EG004552, Thecc1EG016486, Thecc1EG021284, Thecc1EG042105,
Thecc1EG046872, Thecc1EG013824, Thecc1EG021005, Thecc1EG004408, Thecc1EG005421, Thecc1EG017384, Thecc1EG024904, Thecc1EG005021, Thecc1EG019908, Thecc1EG032319, Thecc1EG029294, Thecc1EG016186, Thecc1EG041668, Thecc1EG032320, Thecc1EG005038, Thecc1EG005863, Thecc1EG019499, Thecc1EG026625, Thecc1EG039538, Thecc1EG003029, Thecc1EG005820, Thecc1EG017146, Thecc1EG010412, Thecc1EG021131, Thecc1EG020934,
Thecc1EG007239, Thecc1EG006508, Thecc1EG001680, Thecc1EG046155, Thecc1EG001776, Thecc1EG020397, Thecc1EG007378, Thecc1EG000906, Thecc1EG019451, Thecc1EG030767, Thecc1EG000558, Thecc1EG005285, Thecc1EG015355, Thecc1EG005112, Thecc1EG034301, Thecc1EG007427, Thecc1EG008873, Thecc1EG029402, Thecc1EG005602, Thecc1EG036801, Thecc1EG006833, Thecc1EG020703, Thecc1EG004765, Thecc1EG034455, Thecc1EG027778,
Thecc1EG036321, Thecc1EG001330, Thecc1EG039457, Thecc1EG004502, Thecc1EG014345, Thecc1EG004740, Thecc1EG004603, Thecc1EG028910, Thecc1EG012081, Thecc1EG015815, Thecc1EG007091, Thecc1EG028922, Thecc1EG011197, Thecc1EG011517, Thecc1EG026407, Thecc1EG006699, Thecc1EG013367, Thecc1EG015666, Thecc1EG036884, Thecc1EG017296, Thecc1EG038331, Thecc1EG014651, Thecc1EG042732, Thecc1EG004308, Thecc1EG026183,
Thecc1EG022396, Thecc1EG025006, Thecc1EG037936, Thecc1EG034456, Thecc1EG029106, Thecc1EG028903, Thecc1EG005545, Thecc1EG037408, Thecc1EG005479, Thecc1EG005894, Thecc1EG004463, Thecc1EG000120, Thecc1EG005862, Thecc1EG030792, Thecc1EG042161, Thecc1EG038353, Thecc1EG046711, Thecc1EG037820, Thecc1EG041686, Thecc1EG029493, Thecc1EG042891, Thecc1EG015517, Thecc1EG005456, Thecc1EG042398, Thecc1EG028725,
Thecc1EG024626, Thecc1EG036829, Thecc1EG022494, Thecc1EG013983, Thecc1EG023060, Thecc1EG013348, Thecc1EG025556, Thecc1EG007381, Thecc1EG029438, Thecc1EG025483, Thecc1EG029365, Thecc1EG012216, Thecc1EG024636, Thecc1EG034713, Thecc1EG029841, Thecc1EG030555, Thecc1EG007688, Thecc1EG021955, Thecc1EG036049, Thecc1EG042090, Thecc1EG004820, Thecc1EG010088, Thecc1EG043047, Thecc1EG007025, Thecc1EG018981,
Thecc1EG017275, Thecc1EG023538, Thecc1EG036580, Thecc1EG002658, Thecc1EG045338, Thecc1EG005794, Thecc1EG026735, Thecc1EG004990, Thecc1EG005637, Thecc1EG011649, Thecc1EG029343, Thecc1EG029341, Thecc1EG005196, Thecc1EG000595, Thecc1EG042089, Thecc1EG004350, Thecc1EG042540, Thecc1EG021212, Thecc1EG024085, Thecc1EG041076, Thecc1EG035045, Thecc1EG036050, Thecc1EG029105, Thecc1EG028721, Thecc1EG031726,
Thecc1EG001042, Thecc1EG011475, Thecc1EG021451, Thecc1EG012541, Thecc1EG037516, Thecc1EG038415, Thecc1EG041961, Thecc1EG031703, Thecc1EG006788, Thecc1EG004989, Thecc1EG018325, Thecc1EG027295, Thecc1EG016147, Thecc1EG024689, Thecc1EG002657, Thecc1EG041656, Thecc1EG035331, Thecc1EG037550, Thecc1EG043183, Thecc1EG041603, Thecc1EG007802, Thecc1EG015540
